Organism: Brachypodium distachyon
Source: MapMan bin assignment (PLAZA 5.0)

Genes assigned to this bin (4):
- LOC100830970 (receptor-like cytoplasmic kinase 176)
- LOC100836500 (receptor-like cytoplasmic kinase 176)
- LOC100841734 (receptor-like cytoplasmic kinase 176)
- LOC104582774 (receptor-like cytoplasmic kinase 176)

MapMan bin: External stimuli response > pathogen > pattern-triggered immunity (PTI) network > bacterial elicitor response > FLS2-BAK1 flagellin receptor complex > dynamically associated protein kinase (BIK1)
Identifier: 26.9.1.1.1.3
Parent bin: External stimuli response > pathogen > pattern-triggered immunity (PTI) network > bacterial elicitor response > FLS2-BAK1 flagellin receptor complex
